A KEGG organism pathway
Organism: Desulfohalobium retbaense (Prokaryotes > Bacteria > Thermodesulfobacteriota > Desulfohalobium)
Derived from the reference map by orthology, which does not show that the pathway is active here.

Reaction sequence 1 (genes listed for only part of it):
1. Pyruvate + Thiamin diphosphate => 2-(alpha-Hydroxyethyl)thiamine diphosphate. Reaction R00014. No gene is listed for this step.
2. 2-(alpha-Hydroxyethyl)thiamine diphosphate + Enzyme N6-(lipoyl)lysine => [Dihydrolipoyllysine-residue acetyltransferase] S-acetyldihydrolipoyllysine + Thiamin diphosphate. Reaction R03270. No gene is listed for this step.
3. [Dihydrolipoyllysine-residue acetyltransferase] S-acetyldihydrolipoyllysine <=> Acetyl-CoA + Enzyme N6-(dihydrolipoyl)lysine. Reaction R02569. No gene is listed for this step.
* Alternative to steps 1-3: Pyruvate => Acetyl-CoA. Pyruvate + CoA + NAD+ <=> Acetyl-CoA + CO2 + NADH + H+ (R00209, EC 1.2.1.104). Catalysed by dihydrolipoyl dehydrogenase: Dret_1580. Alternatively: 2 Reduced ferredoxin + Acetyl-CoA + CO2 + 2 H+ <=> 2 Oxidized ferredoxin + Pyruvate + CoA (R01196, EC 1.2.7.1, 1.2.7.11). Catalysed by 2-oxoglutarate/2-oxoacid ferredoxin oxidoreductase subunit alpha: Dret_0091, Dret_1402, Dret_0515; 2-oxoglutarate/2-oxoacid ferredoxin oxidoreductase subunit beta: Dret_0090, Dret_1401, Dret_0516; pyruvate-ferredoxin/flavodoxin oxidoreductase: Dret_1036. Alternatively: Pyruvate + CoA + Oxidized flavodoxin <=> Acetyl-CoA + CO2 + Reduced flavodoxin (R10866, EC 1.2.8.1). Catalysed by pyruvate-ferredoxin/flavodoxin oxidoreductase: Dret_1036.
4. Enzyme N6-(dihydrolipoyl)lysine <=> Enzyme N6-(lipoyl)lysine. Enzyme N6-(dihydrolipoyl)lysine + NAD+ <=> Enzyme N6-(lipoyl)lysine + NADH + H+ (R07618, EC 1.8.1.4). Catalysed by dihydrolipoyl dehydrogenase: Dret_1580.

Reaction sequence 2:
1. Acetyl-CoA <=> Acetyl phosphate. Acetyl-CoA + Orthophosphate <=> CoA + Acetyl phosphate (R00230, EC 2.3.1.8). Catalysed by phosphate acetyltransferase: Dret_1035.
2. Acetyl phosphate <=> Acetate. ATP + Acetate <=> ADP + Acetyl phosphate (R00315, EC 2.7.2.1). Catalysed by acetate kinase: Dret_1034.

Further reactions:
* (S)-Malate <=> Pyruvate + CO2. (S)-Malate + NADP+ <=> Pyruvate + CO2 + NADPH + H+ (R00216, EC 1.1.1.40). Catalysed by malate dehydrogenase (oxaloacetate-decarboxylating)(NADP+): Dret_0778.
* Pyruvate <=> Phosphoenolpyruvate. ATP + Pyruvate + H2O <=> AMP + Phosphoenolpyruvate + Orthophosphate (R00199, EC 2.7.9.2). Catalysed by pyruvate, water dikinase: Dret_0691, Dret_0098.
* Phosphoenolpyruvate => Pyruvate. ATP + Pyruvate <=> ADP + Phosphoenolpyruvate (R00200, EC 2.7.1.40). Catalysed by pyruvate kinase: Dret_2252.
* Acetyl phosphate => Acetate. Acetyl phosphate + H2O <=> Acetate + Orthophosphate (R00317, EC 3.6.1.7). Catalysed by acylphosphatase: Dret_1283.
* Acetate <=> Acetyl adenylate. ATP + Acetate <=> Diphosphate + Acetyl adenylate (R00316, EC 6.2.1.1). Catalysed by acetyl-CoA synthetase: Dret_0818, Dret_2132, Dret_2481.
* Acetyl adenylate <=> Acetyl-CoA. Acetyl adenylate + CoA <=> AMP + Acetyl-CoA (R00236, EC 6.2.1.1). Catalysed by acetyl-CoA synthetase: Dret_0818, Dret_2132, Dret_2481.
* Acetyl-CoA => (S)-Malate. (S)-Malate + CoA <=> Acetyl-CoA + H2O + Glyoxylate (R00472, EC 2.3.3.9). Catalysed by malate synthase: Dret_0331.
* Pyruvate => Oxaloacetate. ATP + Pyruvate + HCO3- <=> ADP + Orthophosphate + Oxaloacetate (R00344, EC 6.4.1.1). Catalysed by pyruvate carboxylase: Dret_0690, Dret_2308.
* Acetyl-CoA => Malonyl-CoA. ATP + Acetyl-CoA + HCO3- <=> ADP + Orthophosphate + Malonyl-CoA (R00742, EC 6.4.1.2). Catalysed by acetyl-CoA carboxylase carboxyl transferase subunit alpha: Dret_1121.
* Acetyl-CoA => alpha-Isopropylmalate. alpha-Isopropylmalate + CoA <=> Acetyl-CoA + 3-Methyl-2-oxobutanoic acid + H2O (R01213, EC 2.3.3.13). Catalysed by 2-isopropylmalate synthase: Dret_1706, Dret_1459.
* Phosphoenolpyruvate => Pyruvate. Nucleoside triphosphate + Pyruvate <=> NDP + Phosphoenolpyruvate (R02320, EC 2.7.1.40). Catalysed by pyruvate kinase: Dret_2252.
* (S)-Malate <=> Fumarate. (S)-Malate <=> Fumarate + H2O (R01082, EC 4.2.1.2). Catalysed by fumarate hydratase subunit alpha: Dret_1068; fumarate hydratase subunit beta: Dret_1069.
* Fumarate => Succinate. Quinone + Succinate <=> Hydroquinone + Fumarate (R02164, EC 1.3.5.1). Catalysed by succinate dehydrogenase flavoprotein subunit: Dret_1066; succinate dehydrogenase iron-sulfur subunit: Dret_1067; succinate dehydrogenase subunit C: Dret_1065.
* (S)-Lactate <=> (R)-Lactate (R01450, EC 5.1.2.1). Catalysed by lactate racemase: Dret_2326.
* Ethanol <=> Acetaldehyde. Ethanol + NAD+ <=> Acetaldehyde + NADH + H+ (R00754, EC 1.1.1.1). Catalysed by alcohol dehydrogenase: Dret_0202; alcohol dehydrogenase: Dret_0199.
* (R)-S-Lactoylglutathione => (R)-Lactate. (R)-S-Lactoylglutathione + H2O <=> Glutathione + (R)-Lactate (R01736, EC 3.1.2.6). Catalysed by hydroxyacylglutathione hydrolase: Dret_2186.

Compounds on the reference map, across all species:
Pyruvate; Acetyl-CoA; Acetate; Oxaloacetate; Succinate; Formate; Thiamin diphosphate; Phosphoenolpyruvate; Malonyl-CoA; Acetaldehyde; Fumarate; (S)-Malate; (S)-Lactate; Acetyl phosphate; (R)-Lactate; Acetoacetyl-CoA; (S)-Lactaldehyde; Ethanol; Methylglyoxal; (R)-Lactaldehyde; (R)-2-Hydroxybutane-1,2,4-tricarboxylate; (R)-2-Ethylmalate; alpha-Isopropylmalate; Acetylenedicarboxylate; (R)-S-Lactoylglutathione; 2-Hydroxyethylenedicarboxylate; 2-(alpha-Hydroxyethyl)thiamine diphosphate; Acetyl adenylate; 2-Propylmalate; Enzyme N6-(lipoyl)lysine; Enzyme N6-(dihydrolipoyl)lysine; [Dihydrolipoyllysine-residue acetyltransferase] S-acetyldihydrolipoyllysine

The pathway described above: Pyruvate metabolism - Desulfohalobium retbaense
KEGG pathway drt00620
Class: Metabolism > Carbohydrate metabolism

Modules complete in this genome:
* Phosphate acetyltransferase-acetate kinase pathway, acetyl-CoA => acetate (M00579)
* Pyruvate oxidation, pyruvate => acetyl-CoA (M00307)

Related pathways:
* Glycolysis / Gluconeogenesis; Citrate cycle (TCA cycle); Fatty acid biosynthesis; Alanine, aspartate and glutamate metabolism; Glycine, serine and threonine metabolism; Valine, leucine and isoleucine biosynthesis; Lysine biosynthesis; Glyoxylate and dicarboxylate metabolism; Propanoate metabolism; Butanoate metabolism; Nicotinate and nicotinamide metabolism
